allantoin degradation to glyoxylate II

Organism: Zea mays CML322
Source: MaizeGDB_E2P2_CML322 E2P2 pathway table (computationally predicted pathway/genome database)

Reactions in order:
[allantoin degradation to ureidoglycolate II (ammonia producing)]
1. (S)-(+)-allantoin [out] + H+ [out] => (S)-(+)-allantoin [in] + H+ [in] (TRANS-RXN0-444; location: inner membrane (sensu Gram-negative Bacteria))
   no enzyme is linked to this step in the database
2. (S)-(+)-allantoin + H2O => H+ + allantoate (EC 3.5.2.5; ALLANTOINASE-RXN)
   enzyme: allantoinase, encoded by Zm00025ab142120, Zm00025ab451250
3. 2 H+ + allantoate + H2O => (S)-ureidoglycine + ammonium + CO2 (EC 3.5.3.9; ALLANTOATE-DEIMINASE-RXN)
   enzyme: allantoate deiminase, encoded by Zm00025ab404610
4. (S)-ureidoglycine + H2O => (S)-ureidoglycolate + ammonium (EC 3.5.3.26; URUR-RXN)
   enzyme: (S)-ureidoglycine aminohydrolase, encoded by Zm00025ab334330
5. 2 H+ + H2O + (S)-ureidoglycolate => 2 ammonium + CO2 + glyoxylate (EC 3.5.1.116; UREIDOGLYCOLATE-HYDROLASE-RXN)
   enzyme: ureidoglycolate amidohydrolase, encoded by Zm00025ab032540

Genes (5): Zm00025ab142120, Zm00025ab451250, Zm00025ab404610, Zm00025ab334330, Zm00025ab032540

Identifier: PWY-5692
Pathway class: Allantoin Degradation
Sub-pathways: allantoin degradation to ureidoglycolate II (ammonia producing)
Evidence in the reference record: experimental
References: PMID 10860551

Summary (from the reference record of this pathway):
As part of the allantoin degradation pathway, allantoate can be converted to S-ureidoglycolate in two routes. In one route (EC 3.5.3.4) the nitrogen is liberated as urea and in the other (EC 3.5.3.9) it is liberated as ammonia (the later route is performed in two steps, via the intermediate a (-)-ureidoglycine). In addition, there are two possible routes from S-ureidoglycolate to glyoxylate: In one route (EC 4.3.2.3) nitrogen is liberated as urea, and the other (EC 3.5.3.19) it is liberated as ammonia. There has been an ongoing debate which of these routes is used by the soy bean plant Glycine max. Early reports found that different cultivars were utilizing different routes [PMID 16664492, 16664133, 16665292, 16666035, 10944160]. Specifically, [PMID 16666035] reported that this plant is the first organism in which the whole pathway proceeds without production of urea, and this pathway is described here. It should be noted that a later study questioned this statement, suggesting that the previous investigations may have been misled by side effects of the enzyme inhibitor used. That study proposed that both cultivars are utilizing the same degradation pathway, in which the route from allantoate to S-ureidoglycolate involves the production of ammonia, while the conversion of S-ureidoglycolate to glyoxylate was carried out by EC 4.3.2.3, resulting in production of urea [PMID 15020640] (see allantoin degradation to glyoxylate III).
